Target: Gckr
Organism: Mus musculus (translated from human by orthology)
Identifier: Q91X44
Protein name: Glucokinase regulatory protein

Regulation collected from pathway and interaction resources:
- Phosphorylation at Ser481 by Prkaa1 [PhosphoSite]